Glutathione metabolism in Klebsiella terrigena

Class: Sulfur metabolism. Proteins placed by automatic annotation (unreviewed entries).

Member: glutathione gamma-glutamate hydrolase (EC 3.4.19.13); gamma-glutamyltransferase (EC 2.3.2.2). Genes: ggt (NCTC9997_00632, A0A6D1S7W1)
  an S-substituted glutathione + H2O = an S-substituted L-cysteinylglycine + L-glutamate [RHEA:59468]
  an N-terminal (5-L-glutamyl)-[peptide] + an alpha-amino acid = 5-L-glutamyl amino acid + an N-terminal L-alpha-aminoacyl-[peptide] [RHEA:23904]
  glutathione + H2O = L-cysteinylglycine + L-glutamate [RHEA:28807]
